Organism: Sediminibacterium TEGAF015, genome GCF_025997995.1 (Bacteroidota); 4 of 11 orthologous groups of one pathway present.

- Gld, Glucose 1-dehydrogenase (COG2303; EC 1.1.5.9): TEGAF0_RS00795 (WP_264899264.1, 561 aa), TEGAF0_RS01670 (WP_264899537.1, 534 aa), TEGAF0_RS07145 (WP_264897300.1, 580 aa), TEGAF0_RS09165 (WP_264897874.1, 559 aa)
  a quinone + D-glucose = D-glucono-1,5-lactone + a quinol
- Gad, Gluconate dehydratase (COG4948; EC 4.2.1.39): TEGAF0_RS01680 (WP_264899539.1, 337 aa), TEGAF0_RS06085 (WP_264900918.1, 365 aa), TEGAF0_RS10060 (WP_264898050.1, 355 aa)
  D-gluconate = 2-dehydro-3-deoxy-D-gluconate + H2O
- CutA, Glyceraldehyde dehydrogenase large chain (COG1529; EC 1.2.99.8): TEGAF0_RS04690 (WP_264900467.1, 750 aa), TEGAF0_RS06255 (WP_264900972.1, 721 aa)
  D-glyceraldehyde + A + H2O = (R)-glycerate + AH2 + H(+)
- CutC, Glyceraldehyde dehydrogenase small chain (COG2080; EC 1.2.99.8): TEGAF0_RS04695 (WP_264900468.1, 156 aa), TEGAF0_RS06260 (WP_264900974.1, 151 aa)
  D-glyceraldehyde + A + H2O = (R)-glycerate + AH2 + H(+)
Not found in this genome: Gdh (COG1063), Gnl (COG3386), GntK (COG3265), GntF (COG1070), CutB (COG1319), GckA (COG2379), GarK (COG1929)

Pathway or system: Non-phosphorylated Entner-Doudoroff pathway.
